A KEGG organism pathway
Organism: Molothrus aeneus (bronzed cowbird) (Eukaryotes > Animals > Birds > Passeriformes)
Genes are placed on KEGG's reference pathway by orthology. The organism may not use every step.
Only part of this genome's gene assignments is listed here.

## Reaction sequence 1
(1) L-Tryptophan => 5-Hydroxy-L-tryptophan. Tetrahydrobiopterin + L-Tryptophan + Oxygen <=> 5-Hydroxy-L-tryptophan + Dihydrobiopterin + H2O (R01814, EC 1.14.16.4). Catalysed by tryptophan 5-monooxygenase: TPH2 (136556673), TPH1 (136557994).
(2) 5-Hydroxy-L-tryptophan => Serotonin. 5-Hydroxy-L-tryptophan <=> Serotonin + CO2 (R02701, EC 4.1.1.28). Catalysed by aromatic-L-amino-acid/L-tryptophan decarboxylase: DDC (136562947).
(3) Serotonin => N-Acetylserotonin. Acetyl-CoA + Serotonin <=> CoA + N-Acetylserotonin (R02911, EC 2.3.1.87). Catalysed by arylalkylamine N-acetyltransferase: AANAT (136566552).
(4) N-Acetylserotonin => Melatonin. S-Adenosyl-L-methionine + N-Acetylserotonin <=> S-Adenosyl-L-homocysteine + Melatonin (R03130, EC 2.1.1.4). Catalysed by acetylserotonin O-methyltransferase: ASMT (136571221).

## Further reactions
  2-Amino-3-carboxymuconate semialdehyde => 2-Aminomuconate semialdehyde. 2-Amino-3-carboxymuconate semialdehyde <=> 2-Aminomuconate semialdehyde + CO2 (R04323, EC 4.1.1.45). Catalysed by aminocarboxymuconate-semialdehyde decarboxylase: ACMSD (136558854).
  2-Aminomuconate semialdehyde => 2-Aminomuconate. 2-Aminomuconate semialdehyde + NAD+ + H2O <=> 2-Aminomuconate + H+ + NADH (R03889, EC 1.2.1.32). Catalysed by aminomuconate-semialdehyde dehydrogenase: ALDH8A1 (136554273).
  L-Tryptophan => Tryptamine. L-Tryptophan <=> Tryptamine + CO2 (R00685, EC 4.1.1.105, 4.1.1.28). Catalysed by aromatic-L-amino-acid/L-tryptophan decarboxylase: DDC.
  3-Hydroxyanthranilate => Cinnavalininate. 2 3-Hydroxyanthranilate + 4 Oxygen <=> Cinnavalininate + 2 Superoxide + 2 Hydrogen peroxide + 2 H+ (R02670, EC 1.11.1.6). Catalysed by catalase: CAT (136558195).
  Indole-3-acetaldehyde => Indole-3-acetate. Indole-3-acetaldehyde + NAD+ + H2O <=> Indole-3-acetate + NADH + H+ (R02678, EC 1.2.1.3). Catalysed by aldehyde dehydrogenase family 9 member A1: ALDH9A1 (136559833); aldehyde dehydrogenase family 7 member A1: ALDH7A1 (136568654).
  L-Kynurenine => 4-(2-Aminophenyl)-2,4-dioxobutanoate. L-Kynurenine + 2-Oxoglutarate <=> 4-(2-Aminophenyl)-2,4-dioxobutanoate + L-Glutamate (R01956, EC 2.6.1.7). Catalysed by kynurenine---oxoglutarate transaminase / cysteine-S-conjugate beta-lyase / glutamine---phenylpyruvate transaminase: KYAT3 (136560006), KYAT1 (136564657); kynurenine/2-aminoadipate aminotransferase: AADAT (136556007).
  3-Hydroxy-L-kynurenine => 4-(2-Amino-3-hydroxyphenyl)-2,4-dioxobutanoate. 3-Hydroxy-L-kynurenine + 2-Oxoglutarate <=> 4-(2-Amino-3-hydroxyphenyl)-2,4-dioxobutanoate + L-Glutamate (R04171, EC 2.6.1.7). Catalysed by kynurenine---oxoglutarate transaminase / cysteine-S-conjugate beta-lyase / glutamine---phenylpyruvate transaminase: KYAT3, KYAT1; kynurenine/2-aminoadipate aminotransferase: AADAT.
  2-Oxoadipate => Glutaryl-CoA. 2-Oxoadipate + CoA + NAD+ <=> Glutaryl-CoA + CO2 + NADH + H+ (R01933, EC 1.2.1.-). Catalysed by dihydrolipoyl dehydrogenase: DLD (136557188); 2-oxoglutarate dehydrogenase E2 component (dihydrolipoamide succinyltransferase): DLST (136558081); 2-oxoadipate dehydrogenase E1 component: DHTKD1 (136557300).
  Glutaryl-CoA => Crotonoyl-CoA. Glutaryl-CoA + Electron-transferring flavoprotein <=> Crotonoyl-CoA + Reduced electron-transferring flavoprotein + CO2 (R02488, EC 1.3.8.6). Catalysed by glutaryl-CoA dehydrogenase: GCDH (136570023).
  Crotonoyl-CoA => (S)-3-Hydroxybutanoyl-CoA. (S)-3-Hydroxybutanoyl-CoA <=> Crotonoyl-CoA + H2O (R03026, EC 4.2.1.17). Catalysed by enoyl-CoA hydratase: ECHS1 (136559491); enoyl-CoA hydratase / 3-hydroxyacyl-CoA dehydrogenase / 3,2-trans-enoyl-CoA isomerase: EHHADH (136560708); enoyl-CoA hydratase / long-chain 3-hydroxyacyl-CoA dehydrogenase: HADHA (136555106).
  (S)-3-Hydroxybutanoyl-CoA => Acetoacetyl-CoA. (S)-3-Hydroxybutanoyl-CoA + NAD+ <=> Acetoacetyl-CoA + NADH + H+ (R01975, EC 1.1.1.35). Catalysed by 3-hydroxyacyl-CoA dehydrogenase: HADH (136555457); enoyl-CoA hydratase / 3-hydroxyacyl-CoA dehydrogenase / 3,2-trans-enoyl-CoA isomerase: EHHADH.
  5-Hydroxykynurenine => 5-Hydroxykynurenamine. 5-Hydroxykynurenamine + CO2 <=> 5-Hydroxykynurenine (R04909, EC 4.1.1.28). Catalysed by aromatic-L-amino-acid/L-tryptophan decarboxylase: DDC.
  5-Hydroxyindoleacetaldehyde => 5-Hydroxyindoleacetate. 5-Hydroxyindoleacetaldehyde + NAD+ + H2O <=> 5-Hydroxyindoleacetate + H+ + NADH (R04903, EC 1.2.1.3). Catalysed by aldehyde dehydrogenase family 9 member A1: ALDH9A1; aldehyde dehydrogenase family 7 member A1: ALDH7A1.
  5-Hydroxyindoleacetate => 5-Methoxyindoleacetate. S-Adenosyl-L-methionine + 5-Hydroxyindoleacetate <=> S-Adenosyl-L-homocysteine + 5-Methoxyindoleacetate (R04905, EC 2.1.1.4). Catalysed by acetylserotonin O-methyltransferase: ASMT.
  5-Hydroxyindoleacetaldehyde => 5-Hydroxyindoleacetate. 5-Hydroxyindoleacetaldehyde + Oxygen + H2O <=> 5-Hydroxyindoleacetate + Hydrogen peroxide (R04904, EC 1.2.3.1). Catalysed by aldehyde oxidase: AOX1 (136558715).
  Melatonin => 6-Hydroxymelatonin. Melatonin + [Reduced NADPH---hemoprotein reductase] + Oxygen <=> 6-Hydroxymelatonin + [Oxidized NADPH---hemoprotein reductase] + H2O (R03629, EC 1.14.14.1). Catalysed by cytochrome P450 family 1 subfamily B1: CYP1B1 (136555282).

This pathway is Tryptophan metabolism - Molothrus aeneus (bronzed cowbird).
KEGG pathway maen00380
Class: Metabolism > Amino acid metabolism

## Modules complete in this genome
  Melatonin biosynthesis, animals, tryptophan => serotonin => melatonin (M00037)
  Tryptophan metabolism, tryptophan => kynurenine => 2-aminomuconate (M00038)
